# Recql
Organism: Rattus norvegicus (translated from human by orthology)
Identifier: A0A8I5Y8C0

Regulation collected from pathway and interaction resources:
1. A0A8I6A5Y4 activates Recql [HPRD, SPIKE, Wang; PMID 15096578]
2. E2f4 induces transcription of Recql [DoRothEA-A, HTRI, HTRIdb, PAZAR, DoRothEA confidence A; PMID 11799066]
3. E2f6 induces transcription of Recql [HTRI, HTRIdb, DoRothEA confidence D; PMID 12909625]
4. Binding partners, no direction known: F7F4Z2 [HPRD, Lit-BM-17, SPIKE; PMID 9168958]; Kpna4 [HPRD, Lit-BM-17, SPIKE; PMID 9168958]; Parp1 [DIP, HINT, IntAct; PMID 23396353, 35271311]; Recql [HINT, HPRD; PMID 12419808, 17227144, 19151156, 25831490, 34751402]